Organism: Carpinus fangiana
Source: MapMan bin assignment (PLAZA 5.0)

Genes assigned to this bin (1):
- Cfa017000

MapMan bin: Cellular respiration > oxidative phosphorylation > NADH dehydrogenase complex > non-core modules > alpha subcomplex > component NDUFA1
Identifier: 2.4.1.4.1.1
Parent bin: Cellular respiration > oxidative phosphorylation > NADH dehydrogenase complex > non-core modules > alpha subcomplex
